Organism: Mucilaginibacter gotjawali SA3-7, genome GCF_002355435.1 (Bacteroidota); 10 of 18 orthologous groups of one pathway present.

- GlpA, Glycerol-3-phosphate dehydrogenase (COG0578; EC 1.1.5.3): MgSA37_RS15340 (WP_096357523.1, 504 aa)
- GpsA, Glycerol-3-phosphate dehydrogenase (COG0240; EC 1.1.1.94): MgSA37_RS22095 (WP_096355085.1, 340 aa)
- Idi, Isopentenyldiphosphate isomerase (COG1443; EC 5.3.3.2): MgSA37_RS09245 (WP_157750509.1, 173 aa), MgSA37_RS15695 (WP_096353216.1, 173 aa)
- Dxr, 1-deoxy-D-xylulose 5-phosphate reductoisomerase (COG0743; EC 1.1.1.267): MgSA37_RS11170 (WP_221199382.1, 405 aa)
- IspA, Geranylgeranyl pyrophosphate synthase (COG0142; EC 2.5.1.10): MgSA37_RS00665 (WP_096349356.1, 323 aa), MgSA37_RS13530 (WP_096357479.1, 324 aa)
- IspD, 2-C-methyl-D-erythritol 4-phosphate cytidylyltransferase (COG1211; EC 2.7.7.60): MgSA37_RS16470 (WP_096353435.1, 235 aa)
- IspE, 4-diphosphocytidyl-2-C-methyl-D-erythritol 2-phosphate synthase (COG1947; EC 2.7.1.148): MgSA37_RS16735 (WP_096353510.1, 267 aa)
- IspF, 2-C-methyl-D-erythritol 2,4-cyclodiphosphate synthase (COG0245; EC 4.6.1.12): MgSA37_RS21600 (WP_096354919.1, 166 aa)
- IspG, 4-hydroxy-3-methylbut-2-enyl diphosphate synthase IspG/GcpE (COG0821; EC 1.17.7.1;EC 1.17.7.3): MgSA37_RS24005 (WP_096355770.1, 688 aa)
- IspH, 4-Hydroxy-3-methylbut-2-enyl diphosphate reductase IspH (COG0761; EC 1.17.7.4): MgSA37_RS02545 (WP_096349703.1, 283 aa)
Not found in this genome: DAK1 (COG2376), GldA (COG0371), PksG (COG3425), HMG1 (COG1257), ERG12 (COG1577), ERG8 (COG3890), MVD1 (COG3407), LldD (COG1304)

Pathway or system: Isoprenoid biosynthesis.
